AGORA2 Salmonella bongori serovar 66 z41 str SA19983605: Purine catabolism
Organism: Salmonella bongori serovar 66 z41 str SA19983605
9 reactions and 9 genes.

1. 5aizc decarboxylase (5AIZCDC), EC 4.1.1.21
   5-amino-1-(5-phospho-D-ribosyl)imidazole-4-carboxylate + proton → 5-amino-1-(5-phospho-D-ribosyl)imidazole + Carbon dioxide  (cytosol)
   Genes: (LFZ56_RS15985 and LFZ56_RS15980) or LFZ56_RS15985 or LFZ56_RS15980

2. Adenosine Deaminase (ADA), EC 3.5.4.4
   Adenosine + Water + proton → Inosine + Ammonium  (cytosol)
   Genes: LFZ56_RS11495

3. Purine-Nucleoside Phosphorylase (Inosine) (PUNP5), EC 2.4.2.1, 2.4.2.15
   Inosine + hydrogenphosphate ⇌ Hypoxanthine + alpha-D-Ribose 1-phosphate  (cytosol)
   Genes: LFZ56_RS18565

4. Purine-Nucleoside Phosphorylase (Deoxyinosine) (PUNP6), EC 2.4.2.1, 2.4.2.4
   Deoxyinosine + hydrogenphosphate ⇌ 2-Deoxy-D-ribose 1-phosphate + Hypoxanthine  (cytosol)
   Genes: LFZ56_RS18565

5. Purine-Nucleoside Phosphorylase (Deoxyadenosine) (PUNP2), EC 2.4.2.1
   2-deoxyadenosine + hydrogenphosphate ⇌ 2-Deoxy-D-ribose 1-phosphate + Adenine  (cytosol)
   Genes: LFZ56_RS18565

6. Purine-Nucleoside Phosphorylase (Deoxyguanosine) (PUNP4), EC 2.4.2.1, 2.4.2.4
   Deoxyguanosine + hydrogenphosphate ⇌ 2-Deoxy-D-ribose 1-phosphate + Guanine  (cytosol)
   Genes: LFZ56_RS18565

7. Purine-Nucleoside Phosphorylase (Guanosine) (PUNP3), EC 2.4.2.1, 2.4.2.15
   Guanosine + hydrogenphosphate ⇌ Guanine + alpha-D-Ribose 1-phosphate  (cytosol)
   Genes: LFZ56_RS18565

8. 5-Nucleotidase (IMP) (NTD11), EC 3.1.3.5, 3.1.3.99
   Water + IMP → Inosine + hydrogenphosphate  (cytosol)
   Genes: LFZ56_RS20740 or LFZ56_RS16065 or LFZ56_RS18250

9. Xanthine phosphoribosyltransferase, reversible (XPPTr), EC 2.4.2.22, 2.4.2.8
   Diphosphate + Xanthosine 5-phosphate ⇌ 5-Phospho-alpha-D-ribose 1-diphosphate + Xanthine  (cytosol)
   Genes: LFZ56_RS17580 or LFZ56_RS17055

Genes: LFZ56_RS15985, LFZ56_RS15980, LFZ56_RS11495, LFZ56_RS20740, LFZ56_RS16065, LFZ56_RS18250, LFZ56_RS18565, LFZ56_RS17580, LFZ56_RS17055